Organism: Brassica napus
Source: MapMan bin assignment (PLAZA 5.0)

Genes assigned to this bin (4):
A01p03620, A09p01610, C01p03910, C09p01710

MapMan bin: Nucleotide metabolism > purines > catabolism > xanthine dehydrogenase (XDH)
Identifier: 6.1.5.4
Parent bin: Nucleotide metabolism > purines > catabolism
